A KEGG organism pathway
Organism: Phaeoacremonium minimum (Eukaryotes > Fungi > Ascomycetes > Sordariomycetes)
Projected from a reference pathway through KEGG orthologs, so not all of it need apply to this organism.

Reactions
- GM2 => GM3. GM2 + H2O <=> GM3 + N-Acetyl-D-galactosamine (R06004, EC 3.2.1.52). Catalysed by hexosaminidase: UCRPA7_6515, UCRPA7_6770.

Other genes on the map
- UCRPA7_5380: putative acetyl-coenzyme a transporter 1 protein [K03372; EC 2.3.1.-]

This pathway is Glycosphingolipid biosynthesis - ganglio series - Phaeoacremonium minimum.
KEGG pathway tmn00604
Class: Metabolism > Glycan biosynthesis and metabolism
